A KEGG organism pathway
Organism: Idiomarina abyssalis (Prokaryotes > Bacteria > other Gammaproteobacteria > Idiomarina)
Projected from a reference pathway through KEGG orthologs, so not all of it need apply to this organism.
Only part of this genome's gene assignments is listed here.

## Reaction sequence 1
Step 1: L-Glutamate => L-Glutamyl 5-phosphate. ATP + L-Glutamate <=> ADP + L-Glutamyl 5-phosphate (R00239, EC 2.7.2.11). Catalysed by glutamate 5-kinase: proB (K5X84_09435).
Step 2: L-Glutamyl 5-phosphate => L-Glutamate 5-semialdehyde. L-Glutamate 5-semialdehyde + Orthophosphate + NADP+ <=> L-Glutamyl 5-phosphate + NADPH + H+ (R03313, EC 1.2.1.41). Catalysed by glutamate-5-semialdehyde dehydrogenase: K5X84_09440.
Step 3: L-Glutamate 5-semialdehyde <=> (S)-1-Pyrroline-5-carboxylate. L-Glutamate 5-semialdehyde <=> (S)-1-Pyrroline-5-carboxylate + H2O (R03314). Non-enzymatic.
Step 4: (S)-1-Pyrroline-5-carboxylate <=> L-Proline. L-Proline + NADP+ <=> (S)-1-Pyrroline-5-carboxylate + NADPH + H+ (R01251, EC 1.5.1.2). Catalysed by pyrroline-5-carboxylate reductase: proC (K5X84_09385).

## Reaction sequence 2
Step 1: L-Proline => (S)-1-Pyrroline-5-carboxylate. L-Proline + Quinone <=> (S)-1-Pyrroline-5-carboxylate + Hydroquinone (R01253, EC 1.5.5.2). Catalysed by RHH-type transcriptional regulator, proline utilization regulon repressor / proline dehydrogenase / delta 1-pyrroline-5-carboxylate dehydrogenase: putA (K5X84_09315).
Step 2: (S)-1-Pyrroline-5-carboxylate <=> L-Glutamate 5-semialdehyde. L-Glutamate 5-semialdehyde <=> (S)-1-Pyrroline-5-carboxylate + H2O (R03314). Non-enzymatic.
Step 3: L-Glutamate 5-semialdehyde => L-Glutamate. L-Glutamate 5-semialdehyde + NADP+ + H2O <=> L-Glutamate + NADPH + H+ (R13148, EC 1.2.1.88). Catalysed by RHH-type transcriptional regulator, proline utilization regulon repressor / proline dehydrogenase / delta 1-pyrroline-5-carboxylate dehydrogenase: putA.

## Reaction sequence 3 (genes listed for only part of it)
Step 1: L-Arginine => N2-Succinyl-L-arginine. Succinyl-CoA + L-Arginine <=> CoA + N2-Succinyl-L-arginine (R00832, EC 2.3.1.109). Catalysed by arginine N-succinyltransferase: astA (K5X84_11010).
Step 2: N2-Succinyl-L-arginine => N2-Succinyl-L-ornithine. N2-Succinyl-L-arginine + 2 H2O <=> N2-Succinyl-L-ornithine + CO2 + 2 Ammonia (R04189, EC 3.5.3.23). Catalysed by succinylarginine dihydrolase: astB (K5X84_04100).
Step 3: N2-Succinyl-L-ornithine => N-Succinyl-L-glutamate 5-semialdehyde. Reaction R04217.
Step 4: N-Succinyl-L-glutamate 5-semialdehyde => N-Succinyl-L-glutamate. N-Succinyl-L-glutamate 5-semialdehyde + NAD+ + H2O <=> N-Succinyl-L-glutamate + NADH + H+ (R05049, EC 1.2.1.71). Catalysed by succinylglutamic semialdehyde dehydrogenase: astD (K5X84_11005).
Step 5: N-Succinyl-L-glutamate => L-Glutamate. N-Succinyl-L-glutamate + H2O <=> L-Glutamate + Succinate (R00411, EC 3.5.1.96). Catalysed by succinylglutamate desuccinylase: astE (K5X84_07815).

## Reaction sequence 4 (genes listed for only part of it)
Step 1: L-Arginine => Agmatine. L-Arginine <=> Agmatine + CO2 (R00566, EC 4.1.1.19). Catalysed by arginine decarboxylase: speA (K5X84_02940).
Step 2: Agmatine => Putrescine. Agmatine + H2O <=> Putrescine + Urea (R01157, EC 3.5.3.11). Catalysed by agmatinase: speB (K5X84_02945).
Step 3: New starting compound: S-Adenosyl-L-methionine => S-Adenosylmethioninamine. Reaction R00178.
Step 4: S-Adenosylmethioninamine + Putrescine => Spermidine. Reaction R01920.

## Further reactions
  N4-Acetylaminobutanal => 4-Acetamidobutanoate. N4-Acetylaminobutanal + NAD+ + H2O <=> 4-Acetamidobutanoate + NADH + H+ (R05050, EC 1.2.1.3). Catalysed by aldehyde dehydrogenase (NAD+): K5X84_09475.
  (S)-1-Pyrroline-5-carboxylate <=> L-Proline. L-Proline + NAD+ <=> (S)-1-Pyrroline-5-carboxylate + NADH + H+ (R01248, EC 1.5.1.2). Catalysed by pyrroline-5-carboxylate reductase: proC.
  4-Guanidinobutanamide => 4-Guanidinobutanoate. 4-Guanidinobutanamide + H2O <=> 4-Guanidinobutanoate + Ammonia (R03180, EC 3.5.1.4). Catalysed by amidase: K5X84_09365.
  Agmatine => N-Carbamoylputrescine. Agmatine + H2O <=> N-Carbamoylputrescine + Ammonia (R01416, EC 3.5.3.12). Catalysed by agmatine deiminase: K5X84_08145.
  4-Aminobutyraldehyde => 4-Aminobutanoate. 4-Aminobutyraldehyde + NADP+ + H2O <=> 4-Aminobutanoate + NADPH + H+ (R01986, EC 1.2.1.3). Catalysed by aldehyde dehydrogenase (NAD+): K5X84_09475.
  4-Aminobutyraldehyde => 4-Aminobutanoate. 4-Aminobutyraldehyde + NAD+ + H2O <=> 4-Aminobutanoate + NADH + H+ (R02549, EC 1.2.1.3). Catalysed by aldehyde dehydrogenase (NAD+): K5X84_09475.
  Carboxyspermidine => Spermidine. Carboxyspermidine <=> Spermidine + CO2 (R09081, EC 4.1.1.96). Catalysed by carboxynorspermidine decarboxylase: nspC (K5X84_09510).
  Agmatine => N1-[(S)-3-amino-3-carboxypropyl]agmatine. N1-[(S)-3-amino-3-carboxypropyl]agmatine + NADP+ + H2O <=> Agmatine + L-Aspartate 4-semialdehyde + NADPH + H+ (R13291, EC 1.5.1.55). Catalysed by carboxyaminopropylagmatine dehydrogenase: K5X84_09505.
  N1-[(S)-3-amino-3-carboxypropyl]agmatine => N1-(3-Aminopropyl)agmatine. N1-[(S)-3-amino-3-carboxypropyl]agmatine <=> N1-(3-Aminopropyl)agmatine + CO2 (R13284, EC 4.1.1.127). Catalysed by carboxyaminopropylagmatine decarboxylase: nspC.
  L-Glutamate 5-semialdehyde => L-Glutamate. L-Glutamate 5-semialdehyde + NAD+ + H2O <=> L-Glutamate + NADH + H+ (R00245, EC 1.2.1.88). Catalysed by RHH-type transcriptional regulator, proline utilization regulon repressor / proline dehydrogenase / delta 1-pyrroline-5-carboxylate dehydrogenase: putA.
  (S)-1-Pyrroline-5-carboxylate => L-Glutamate. (S)-1-Pyrroline-5-carboxylate + NAD+ + 2 H2O <=> L-Glutamate + NADH + H+ (R00707, EC 1.2.1.88). Catalysed by RHH-type transcriptional regulator, proline utilization regulon repressor / proline dehydrogenase / delta 1-pyrroline-5-carboxylate dehydrogenase: putA.
  L-1-Pyrroline-3-hydroxy-5-carboxylate => Hydroxyproline. Hydroxyproline + NAD+ <=> L-1-Pyrroline-3-hydroxy-5-carboxylate + NADH + H+ (R03291, EC 1.5.1.2). Catalysed by pyrroline-5-carboxylate reductase: proC.
  L-1-Pyrroline-3-hydroxy-5-carboxylate => Hydroxyproline. Hydroxyproline + NADP+ <=> L-1-Pyrroline-3-hydroxy-5-carboxylate + NADPH + H+ (R03293, EC 1.5.1.2). Catalysed by pyrroline-5-carboxylate reductase: proC.
  L-4-Hydroxyglutamate semialdehyde => L-erythro-4-Hydroxyglutamate. L-erythro-4-Hydroxyglutamate + NADH + H+ <=> L-4-Hydroxyglutamate semialdehyde + NAD+ + H2O (R05051, EC 1.2.1.88). Catalysed by RHH-type transcriptional regulator, proline utilization regulon repressor / proline dehydrogenase / delta 1-pyrroline-5-carboxylate dehydrogenase: putA.
  L-erythro-4-Hydroxyglutamate => (4R)-4-Hydroxy-2-oxoglutarate. L-erythro-4-Hydroxyglutamate + 2-Oxoglutarate <=> (4R)-4-Hydroxy-2-oxoglutarate + L-Glutamate (R05052, EC 2.6.1.1). Catalysed by aspartate aminotransferase: K5X84_08465.
  L-1-Pyrroline-3-hydroxy-5-carboxylate => L-erythro-4-Hydroxyglutamate. L-1-Pyrroline-3-hydroxy-5-carboxylate + NAD+ + 2 H2O <=> L-erythro-4-Hydroxyglutamate + NADH + H+ (R04444, EC 1.2.1.88). Catalysed by RHH-type transcriptional regulator, proline utilization regulon repressor / proline dehydrogenase / delta 1-pyrroline-5-carboxylate dehydrogenase: putA.
  L-1-Pyrroline-3-hydroxy-5-carboxylate => L-erythro-4-Hydroxyglutamate. L-1-Pyrroline-3-hydroxy-5-carboxylate + NADP+ + 2 H2O <=> L-erythro-4-Hydroxyglutamate + NADPH + H+ (R04445, EC 1.2.1.88). Catalysed by RHH-type transcriptional regulator, proline utilization regulon repressor / proline dehydrogenase / delta 1-pyrroline-5-carboxylate dehydrogenase: putA.
  Carboxynorspermidine => Norspermidine. Carboxynorspermidine <=> Norspermidine + CO2 (R09082, EC 4.1.1.96). Catalysed by carboxynorspermidine decarboxylase: nspC.

The pathway described above: Arginine and proline metabolism - Idiomarina abyssalis
KEGG pathway iab00330
Class: Metabolism > Amino acid metabolism

## Modules complete in this genome
  Proline biosynthesis, glutamate => proline (M00015)
  Proline degradation, proline => glutamate (M00970)
